IMP biosynthesis via de novo pathway in Nostoc edaphicum CCNP1411

Class: Purine metabolism. Proteins placed by automatic annotation (unreviewed entries).

Sub-pathway: IMP from 5-formamido-1-(5-phospho-D-ribosyl)imidazole-4-carboxamide
Step 1 of 1: IMP cyclohydrolase (EC 3.5.4.10); phosphoribosylaminoimidazolecarboxamide formyltransferase (EC 2.1.2.3). Genes: purH (HUN01_19705, A0A7D7LCL7)
  IMP + H2O = 5-formamido-1-(5-phospho-D-ribosyl)imidazole-4-carboxamide [RHEA:18445]
  (6R)-10-formyltetrahydrofolate + 5-amino-1-(5-phospho-beta-D-ribosyl)imidazole-4-carboxamide = 5-formamido-1-(5-phospho-D-ribosyl)imidazole-4-carboxamide + (6S)-5,6,7,8-tetrahydrofolate [RHEA:22192]

Sub-pathway: N(1)-(5-phospho-D-ribosyl)glycinamide from 5-phospho-alpha-D-ribose 1-diphosphate
Step 1 of 2: amidophosphoribosyltransferase (EC 2.4.2.14). Genes: purF (HUN01_21225, A0A7D7LE96)
  5-phospho-beta-D-ribosylamine + L-glutamate + diphosphate = 5-phospho-alpha-D-ribose 1-diphosphate + L-glutamine + H2O [RHEA:14905]
Step 2 of 2: phosphoribosylamine--glycine ligase (EC 6.3.4.13). Genes: purD (HUN01_03770, A0A7D7L8I4)
  5-phospho-beta-D-ribosylamine + glycine + ATP = N(1)-(5-phospho-beta-D-ribosyl)glycinamide + ADP + phosphate + H(+) [RHEA:17453]

Sub-pathway: N(2)-formyl-N(1)-(5-phospho-D-ribosyl)glycinamide from N(1)-(5-phospho-D-ribosyl)glycinamide (10-formyl THF route)
Step 1 of 1: phosphoribosylglycinamide formyltransferase 1 (EC 2.1.2.2). Genes: purN (HUN01_12310, A0A7D7Q9V5)
  N(1)-(5-phospho-beta-D-ribosyl)glycinamide + (6R)-10-formyltetrahydrofolate = N(2)-formyl-N(1)-(5-phospho-beta-D-ribosyl)glycinamide + (6S)-5,6,7,8-tetrahydrofolate + H(+) [RHEA:15053]

Sub-pathway: N(2)-formyl-N(1)-(5-phospho-D-ribosyl)glycinamide from N(1)-(5-phospho-D-ribosyl)glycinamide (formate route)
Step 1 of 1: phosphoribosylglycinamide formyltransferase 2 (EC 6.3.1.21). Genes: purT (HUN01_16535, A0A7D7LEL0)
  N(1)-(5-phospho-beta-D-ribosyl)glycinamide + formate + ATP = N(2)-formyl-N(1)-(5-phospho-beta-D-ribosyl)glycinamide + ADP + phosphate + H(+) [RHEA:24829]

Sub-pathway: 5-amino-1-(5-phospho-D-ribosyl)imidazole from N(2)-formyl-N(1)-(5-phospho-D-ribosyl)glycinamide
Step 1 of 2: phosphoribosylformylglycinamidine synthase (EC 6.3.5.3). Genes: purS (HUN01_09645, A0A7D7L9N9), purL (HUN01_21230, A0A7D7LGG8)
  N(2)-formyl-N(1)-(5-phospho-beta-D-ribosyl)glycinamide + L-glutamine + ATP + H2O = 2-formamido-N(1)-(5-O-phospho-beta-D-ribosyl)acetamidine + L-glutamate + ADP + phosphate + H(+) [RHEA:17129]
Step 1 of 2: phosphoribosylformylglycinamidine synthase (EC 6.3.5.3); glutaminase (EC 3.5.1.2). Genes: purQ (HUN01_09640, A0A7D7LDI4)
  N(2)-formyl-N(1)-(5-phospho-beta-D-ribosyl)glycinamide + L-glutamine + ATP + H2O = 2-formamido-N(1)-(5-O-phospho-beta-D-ribosyl)acetamidine + L-glutamate + ADP + phosphate + H(+) [RHEA:17129]
  L-glutamine + H2O = L-glutamate + NH4(+) [RHEA:15889]

Sub-pathway: 5-amino-1-(5-phospho-D-ribosyl)imidazole-4-carboxylate from 5-amino-1-(5-phospho-D-ribosyl)imidazole (N5-CAIR route)
Step 1 of 2: 5-(carboxyamino)imidazole ribonucleotide synthase (EC 6.3.4.18). Genes: purK (HUN01_04390, A0A7D7QK85)
  5-amino-1-(5-phospho-beta-D-ribosyl)imidazole + hydrogencarbonate + ATP = 5-carboxyamino-1-(5-phospho-D-ribosyl)imidazole + ADP + phosphate + 2 H(+) [RHEA:19317]
Step 2 of 2: 5-(carboxyamino)imidazole ribonucleotide mutase (EC 5.4.99.18). Genes: purE (HUN01_02885, A0A7D7QHI1)
  5-carboxyamino-1-(5-phospho-D-ribosyl)imidazole + H(+) = 5-amino-1-(5-phospho-D-ribosyl)imidazole-4-carboxylate [RHEA:13193]

Sub-pathway: 5-amino-1-(5-phospho-D-ribosyl)imidazole-4-carboxamide from 5-amino-1-(5-phospho-D-ribosyl)imidazole-4-carboxylate
Step 1 of 2: phosphoribosylaminoimidazolesuccinocarboxamide synthase (EC 6.3.2.6). Genes: purC (HUN01_12665, A0A7D7QJJ7)
  5-amino-1-(5-phospho-D-ribosyl)imidazole-4-carboxylate + L-aspartate + ATP = (2S)-2-[5-amino-1-(5-phospho-beta-D-ribosyl)imidazole-4-carboxamido]succinate + ADP + phosphate + 2 H(+) [RHEA:22628]
Step 2 of 2: adenylosuccinate lyase (EC 4.3.2.2). Genes: HUN01_28970 (A0A7D7LI88)
  (2S)-2-[5-amino-1-(5-phospho-beta-D-ribosyl)imidazole-4-carboxamido]succinate = 5-amino-1-(5-phospho-beta-D-ribosyl)imidazole-4-carboxamide + fumarate [RHEA:23920]
  N(6)-(1,2-dicarboxyethyl)-AMP = fumarate + AMP [RHEA:16853]

Sub-pathway: formate from 10-formyl-5,6,7,8-tetrahydrofolate
Step 1 of 1: formyltetrahydrofolate deformylase (EC 3.5.1.10). Genes: purU (HUN01_06750, A0A7D7L944)
  (6R)-10-formyltetrahydrofolate + H2O = (6S)-5,6,7,8-tetrahydrofolate + formate + H(+) [RHEA:19833]
